MapMan bin: Cellular respiration > oxidative phosphorylation > ATP synthase complex > peripheral MF1 subcomplex > subunit gamma
Species: Lupinus albus
Database: MapMan bin assignment (PLAZA 5.0)
Identifier: 2.4.6.2.3
Parent bin: Cellular respiration > oxidative phosphorylation > ATP synthase complex > peripheral MF1 subcomplex

Genes assigned to this bin (2):
- Lalb_Chr08g0246391
- Lalb_Chr11g0061621
